Organism: Zea mays
Source: PlantRegMap
Method: promoter motif matches that lie in conserved elements or pass the FunTFBS conservation filter

Targets with a functional binding site (FunTFBS) (6):
AC193430.3_FG008, AC210009.3_FG008, GRMZM2G038640, GRMZM2G045883, GRMZM2G115628, GRMZM2G470981

Targets with a motif in a conserved element (5):
GRMZM2G005641, GRMZM2G065105, GRMZM2G154016, GRMZM2G171677, GRMZM5G897473

Regulon: GRMZM2G113779 targets
Family: SBP
